L-cysteine biosynthesis in Gluconacetobacter takamatsuzukensis

Class: Amino-acid biosynthesis. Proteins placed by automatic annotation (unreviewed entries).

Sub-pathway: L-cysteine from L-serine
Step 1 of 2: serine O-acetyltransferase (EC 2.3.1.30). Genes: cysE (HLH27_09885, A0A7W4KE62), cysE (HLH27_16580, A0A7W4KGN9)
  L-serine + acetyl-CoA = O-acetyl-L-serine + CoA [RHEA:24560]
